A KEGG organism pathway
Organism: Desulfosarcina variabilis (Prokaryotes > Bacteria > Thermodesulfobacteriota > Desulfosarcina)
Projected from a reference pathway through KEGG orthologs, so not all of it need apply to this organism.
Only part of this genome's gene assignments is listed here.

[Reactions]
- Methylphosphonate => alpha-D-Ribose 1-methylphosphonate 5-triphosphate. ATP + Methylphosphonate <=> alpha-D-Ribose 1-methylphosphonate 5-triphosphate + Adenine (R10185, EC 2.7.8.37). Catalysed by alpha-D-ribose 1-methylphosphonate 5-triphosphate synthase subunit PhnL: Dvar_80410; alpha-D-ribose 1-methylphosphonate 5-triphosphate synthase subunit PhnG: Dvar_80360.

This pathway is Phosphonate and phosphinate metabolism - Desulfosarcina variabilis.
KEGG pathway dvr00440
Class: Metabolism > Metabolism of other amino acids
